# Araha.2506s0011 targets

Organism: Arabidopsis halleri
Source: PlantRegMap
Method: promoter scan with the factor's binding motif, no further support

Genes with the motif in their promoter (439):
Araha.0018s0017 Araha.0018s0018 Araha.0253s0003 Araha.0253s0009 Araha.0306s0001 Araha.0306s0005 Araha.0363s0005 Araha.0363s0006 Araha.0407s0002 Araha.0408s0004 Araha.0437s0005 Araha.0439s0004 Araha.0464s0002 Araha.0490s0002 Araha.0510s0003 Araha.0525s0009 Araha.0550s0041 Araha.0632s0011 Araha.0632s0029 Araha.0643s0001 Araha.0776s0003 Araha.0783s0018 Araha.0850s0007 Araha.0859s0002 Araha.10004s0001
Araha.10135s0004 Araha.10230s0002 Araha.10305s0002 Araha.10415s0002 Araha.10425s0002 Araha.10433s0001 Araha.10564s0007 Araha.10572s0011 Araha.10643s0006 Araha.10656s0008 Araha.10683s0006 Araha.10772s0007 Araha.10772s0008 Araha.1084s0006 Araha.1084s0007 Araha.1084s0010 Araha.10862s0010 Araha.10959s0002 Araha.10976s0017 Araha.11024s0005 Araha.11100s0005 Araha.1122s0013 Araha.11325s0006 Araha.1138s0018 Araha.1140s0003
Araha.1146s0009 Araha.1149s0001 Araha.11500s0001 Araha.1155s0002 Araha.11584s0001 Araha.1159s0007 Araha.11630s0012 Araha.11745s0003 Araha.11756s0194 Araha.12053s0004 Araha.12093s0003 Araha.1212s0003 Araha.1212s0006 Araha.12168s0005 Araha.12210s0014 Araha.12210s0016 Araha.12285s0011 Araha.12291s0005 Araha.12291s0006 Araha.12450s0006 Araha.12465s0001 Araha.1252s0011 Araha.1260s0001 Araha.12798s0007 Araha.12798s0019
Araha.1295s0009 Araha.1295s0020 Araha.12988s0007 Araha.13184s0012 Araha.1323s0004 Araha.1323s0005 Araha.13428s0002 Araha.13465s0004 Araha.13599s0001 Araha.13651s0010 Araha.13738s0002 Araha.1373s0009 Araha.13863s0005 Araha.13949s0008 Araha.13956s0004 Araha.13956s0005 Araha.14034s0001 Araha.1403s0011 Araha.1403s0012 Araha.1407s0005 Araha.1407s0009 Araha.1407s0012 Araha.1407s0048 Araha.1408s0001 Araha.1412s0009
Araha.14169s0011 Araha.14169s0012 Araha.1435s0013 Araha.14366s0005 Araha.14397s0005 Araha.14402s0001 Araha.14454s0001 Araha.1445s0002 Araha.14473s0008 Araha.14705s0002 Araha.14794s0001 Araha.1483s0003 Araha.1484s0004 Araha.14871s0002 Araha.14948s0001 Araha.1503s0012 Araha.15205s0001 Araha.15421s0001 Araha.15521s0004 Araha.15521s0005 Araha.15521s0013 Araha.15651s0001 Araha.1578s0019 Araha.15805s0008 Araha.15805s0009
Araha.15831s0002 Araha.15831s0006 Araha.1584s0001 Araha.1610s0030 Araha.1612s0003 Araha.1612s0011 Araha.1634s0003 Araha.16461s0002 Araha.16709s0001 Araha.16775s0001 Araha.16804s0004 Araha.1682s0007 Araha.1696s0003 Araha.17083s0003 Araha.1713s0003 Araha.1718s0002 Araha.17508s0003 Araha.17510s0004 Araha.17825s0001 Araha.18004s0001 Araha.1826s0001 Araha.18293s0001 Araha.1835s0014 Araha.18459s0010 Araha.1845s0002
Araha.1853s0011 Araha.1854s0008 Araha.18623s0001 Araha.18811s0001 Araha.18811s0002 Araha.1898s0005 Araha.1904s0001 Araha.19066s0004 Araha.1906s0011 Araha.1906s0013 Araha.19157s0014 Araha.1919s0001 Araha.19221s0001 Araha.19321s0007 Araha.19321s0008 Araha.19411s0001 Araha.19449s0014 Araha.1946s0006 Araha.19679s0001 Araha.1971s0013 Araha.19815s0001 Araha.19829s0004 Araha.19845s0001 Araha.19953s0005 Araha.20402s0002
Araha.20405s0005 Araha.20560s0012 Araha.20560s0013 Araha.20637s0001 Araha.20926s0004 Araha.21185s0007 Araha.2124s0007 Araha.21343s0001 Araha.2152s0036 Araha.2163s0003 Araha.2177s0019 Araha.2190s0007 Araha.22043s0002 Araha.2210s0003 Araha.2210s0008 Araha.22350s0001 Araha.22556s0009 Araha.22585s0002 Araha.2258s0002 Araha.2296s0025 Araha.22999s0007 Araha.2310s0012 Araha.2310s0013 Araha.23423s0001 Araha.24227s0004
Araha.24337s0006 Araha.24506s0007 Araha.24506s0008 Araha.24635s0004 Araha.2479s0001 Araha.2490s0004 Araha.25145s0004 Araha.25182s0008 Araha.2521s0008 Araha.25436s0004 Araha.25491s0001 Araha.25676s0010 Araha.2584s0011 Araha.25971s0003 Araha.26158s0001 Araha.26260s0002 Araha.26347s0003 Araha.26667s0006 Araha.26667s0007 Araha.2668s0001 Araha.2668s0003 Araha.26778s0004 Araha.26778s0005 Araha.2699s0017 Araha.27097s0002
Araha.27196s0002 Araha.2755s0003 Araha.2769s0010 Araha.2773s0023 Araha.27810s0004 Araha.27964s0001 Araha.2816s0005 Araha.28434s0003 Araha.2866s0001 Araha.28802s0002 Araha.28926s0004 Araha.29022s0001 Araha.2933s0006 Araha.2933s0007 Araha.29341s0002 Araha.29348s0001 Araha.29531s0002 Araha.29531s0003 Araha.29796s0002 Araha.3012s0002 Araha.30177s0014 Araha.30213s0004 Araha.30285s0001 Araha.3034s0044 Araha.30365s0003
Araha.3093s0024 Araha.31279s0004 Araha.31279s0005 Araha.3147s0003 Araha.31655s0001 Araha.31673s0004 Araha.31737s0005 Araha.3205s0015 Araha.32691s0004 Araha.32691s0005 Araha.32749s0001 Araha.32801s0001 Araha.32835s0001 Araha.3287s0015 Araha.33007s0001 Araha.33216s0003 Araha.33322s0001 Araha.33366s0004 Araha.33392s0002 Araha.3358s0003 Araha.3358s0007 Araha.3362s0053 Araha.33712s0001 Araha.33992s0003 Araha.3415s0002
Araha.3451s0011 Araha.3455s0009 Araha.3455s0010 Araha.35043s0002 Araha.35607s0005 Araha.35694s0001 Araha.36252s0001 Araha.3633s0004 Araha.36739s0001 Araha.3691s0001 Araha.3691s0003 Araha.3726s0005 Araha.3727s0001 Araha.3780s0003 Araha.37876s0004 Araha.38372s0007 Araha.3842s0010 Araha.38841s0001 Araha.38982s0001 Araha.39191s0001 Araha.3950s0001 Araha.3950s0002 Araha.3975s0002 Araha.3975s0004 Araha.3975s0005
Araha.4005s0004 Araha.40638s0001 Araha.4092s0017 Araha.4168s0016 Araha.4197s0005 Araha.42074s0001 Araha.42074s0002 Araha.4235s0005 Araha.4235s0024 Araha.42864s0002 Araha.4309s0003 Araha.4309s0016 Araha.43502s0001 Araha.4352s0003 Araha.4353s0018 Araha.43546s0002 Araha.43843s0003 Araha.4433s0012 Araha.4439s0003 Araha.44660s0002 Araha.44660s0003 Araha.4566s0001 Araha.4625s0001 Araha.46337s0001 Araha.46532s0001
Araha.4673s0002 Araha.4706s0012 Araha.4706s0016 Araha.4706s0032 Araha.4736s0002 Araha.4736s0007 Araha.4753s0002 Araha.48127s0001 Araha.4848s0004 Araha.4890s0005 Araha.4917s0001 Araha.49920s0001 Araha.4996s0014 Araha.4996s0015 Araha.5004s0007 Araha.5020s0010 Araha.5052s0033 Araha.51711s0001 Araha.5344s0001 Araha.5354s0010 Araha.53589s0001 Araha.5366s0002 Araha.5366s0008 Araha.5397s0006 Araha.5436s0001
Araha.54902s0001 Araha.55270s0001 Araha.5540s0012 Araha.5541s0005 Araha.56299s0001 Araha.56374s0002 Araha.5658s0012 Araha.5675s0006 Araha.57288s0004 Araha.57496s0003 Araha.57632s0005 Araha.5826s0009 Araha.58716s0001 Araha.5903s0003 Araha.60104s0001 Araha.61402s0001 Araha.61708s0001 Araha.61722s0001 Araha.6174s0003 Araha.6174s0014 Araha.6174s0031 Araha.62027s0001 Araha.6333s0002 Araha.63572s0003 Araha.63725s0001
Araha.64430s0001 Araha.65170s0007 Araha.65784s0001 Araha.6604s0007 Araha.6604s0008 Araha.66529s0001 Araha.6740s0003 Araha.67904s0002 Araha.6832s0002 Araha.6832s0003 Araha.6873s0005 Araha.68811s0002 Araha.69061s0002 Araha.6954s0002 Araha.7024s0009 Araha.71503s0001 Araha.7188s0001 Araha.71984s0001 Araha.72004s0001 Araha.72070s0001 Araha.7254s0013 Araha.7389s0006 Araha.7395s0006 Araha.7406s0026 Araha.7505s0004
Araha.7513s0009 Araha.7612s0020 Araha.7691s0001 Araha.7719s0001 Araha.7805s0008 Araha.7805s0009 Araha.7834s0017 Araha.7846s0006 Araha.7904s0017 Araha.7904s0018 Araha.7955s0010 Araha.8008s0004 Araha.8008s0006 Araha.8092s0015 Araha.8095s0003 Araha.8614s0009 Araha.8689s0013 Araha.8729s0001 Araha.8818s0006 Araha.8855s0009 Araha.8919s0003 Araha.8919s0004 Araha.9126s0002 Araha.9128s0002 Araha.9216s0002
Araha.9299s0002 Araha.9462s0006 Araha.9462s0010 Araha.9535s0002 Araha.9581s0005 Araha.9614s0014 Araha.9614s0015 Araha.9637s0001 Araha.9736s0001 Araha.9823s0001 Araha.9900s0001 Araha.9917s0004 Araha.9925s0011 Araha.9974s0001
